# Amino sugar and nucleotide sugar metabolism - Nocardioides bizhenqiangii
KEGG pathway nbi00520
Organism: Nocardioides bizhenqiangii (Prokaryotes > Bacteria > Actinomycetota > Nocardioides)
Projected from a reference pathway through KEGG orthologs, so not all of it need apply to this organism.
Only part of this genome's gene assignments is listed here.
Class: Metabolism > Glycan biosynthesis and metabolism

UDP-MurNAc biosynthesis, Fru-6P => UDP-MurNAc (module M00995, complete in this genome)
1) D-Fructose 6-phosphate => D-Glucosamine 6-phosphate. L-Glutamine + D-Fructose 6-phosphate <=> L-Glutamate + D-Glucosamine 6-phosphate (R00768, EC 2.6.1.16). Catalysed by glutamine---fructose-6-phosphate transaminase (isomerizing): glmS (SHK19_17560), glmS (SHK19_21370).
2) D-Glucosamine 6-phosphate <=> alpha-D-Glucosamine 1-phosphate. alpha-D-Glucosamine 1-phosphate <=> D-Glucosamine 6-phosphate (R02060, EC 5.4.2.10). Catalysed by phosphoglucosamine mutase: glmM (SHK19_17570).
3) alpha-D-Glucosamine 1-phosphate => N-Acetyl-alpha-D-glucosamine 1-phosphate. Acetyl-CoA + alpha-D-Glucosamine 1-phosphate <=> CoA + N-Acetyl-alpha-D-glucosamine 1-phosphate (R05332, EC 2.3.1.157). Catalysed by bifunctional UDP-N-acetylglucosamine pyrophosphorylase / glucosamine-1-phosphate N-acetyltransferase: glmU (SHK19_18065).
4) N-Acetyl-alpha-D-glucosamine 1-phosphate => UDP-N-acetyl-alpha-D-glucosamine. UTP + N-Acetyl-alpha-D-glucosamine 1-phosphate <=> Diphosphate + UDP-N-acetyl-alpha-D-glucosamine (R00416, EC 2.7.7.23). Catalysed by bifunctional UDP-N-acetylglucosamine pyrophosphorylase / glucosamine-1-phosphate N-acetyltransferase: glmU.
5) UDP-N-acetyl-alpha-D-glucosamine => UDP-N-acetyl-3-(1-carboxyvinyl)-D-glucosamine. Phosphoenolpyruvate + UDP-N-acetyl-alpha-D-glucosamine <=> UDP-N-acetyl-3-(1-carboxyvinyl)-D-glucosamine + Orthophosphate (R00660, EC 2.5.1.7). Catalysed by UDP-N-acetylglucosamine 1-carboxyvinyltransferase: SHK19_11295.
6) UDP-N-acetyl-3-(1-carboxyvinyl)-D-glucosamine => UDP-N-acetylmuramate. UDP-N-acetylmuramate + NAD+ <=> UDP-N-acetyl-3-(1-carboxyvinyl)-D-glucosamine + NADH + H+ (R03191, EC 1.3.1.98). Catalysed by UDP-N-acetylmuramate dehydrogenase: SHK19_02195. Alternatively: UDP-N-acetylmuramate + NADP+ <=> UDP-N-acetyl-3-(1-carboxyvinyl)-D-glucosamine + NADPH + H+ (R03192, EC 1.3.1.98). Catalysed by UDP-N-acetylmuramate dehydrogenase: SHK19_02195.

GDP-Man biosynthesis, Fru-6P => GDP-Man (module M01000, complete in this genome)
1) D-Fructose 6-phosphate <=> D-Mannose 6-phosphate. D-Mannose 6-phosphate <=> D-Fructose 6-phosphate (R00772, EC 5.3.1.8). Catalysed by mannose-6-phosphate isomerase: SHK19_18330.
2) D-Mannose 6-phosphate <=> D-Mannose 1-phosphate (R01818, EC 5.4.2.8). Catalysed by phosphomannomutase: SHK19_16015, SHK19_16650.
3) D-Mannose 1-phosphate <=> GDP-mannose. GTP + D-Mannose 1-phosphate <=> Diphosphate + GDP-mannose (R00885, EC 2.7.7.13). Catalysed by mannose-1-phosphate guanylyltransferase: SHK19_16060.

UDP-Galf biosynthesis, UDP-Glc => UDP-Galf (module M01004, complete in this genome)
1) UDP-glucose <=> UDP-alpha-D-galactose (R00291, EC 5.1.3.2). Catalysed by UDP-glucose 4-epimerase: SHK19_01685, SHK19_07600, galE (SHK19_18320).
2) UDP-alpha-D-galactose <=> UDP-alpha-D-galactofuranose (R00505, EC 5.4.99.9). Catalysed by UDP-galactopyranose mutase: glf (SHK19_16165).

UDP-Glc biosynthesis, Glc => UDP-Glc (module M00549, partly present)
1) alpha-D-Glucose => alpha-D-Glucose 6-phosphate. ATP + alpha-D-Glucose <=> ADP + alpha-D-Glucose 6-phosphate (R01786, EC 2.7.1.2). Catalysed by glucokinase: SHK19_04400, SHK19_13895, SHK19_13900.
2) alpha-D-Glucose 6-phosphate <=> D-Glucose 1-phosphate. Reaction R00959.
3) D-Glucose 1-phosphate <=> UDP-glucose. UTP + D-Glucose 1-phosphate <=> Diphosphate + UDP-glucose (R00289, EC 2.7.7.9). Catalysed by UTP--glucose-1-phosphate uridylyltransferase: SHK19_02705.

Further reactions
* UDP-glucose => UDP-glucuronate. UDP-glucose + H2O + 2 NAD+ <=> UDP-glucuronate + 2 NADH + 2 H+ (R00286, EC 1.1.1.22). Catalysed by UDPglucose 6-dehydrogenase: SHK19_18360.
* alpha-D-Galactose => alpha-D-Galactose 1-phosphate. ATP + alpha-D-Galactose <=> ADP + alpha-D-Galactose 1-phosphate (R01092, EC 2.7.1.6). Catalysed by galactokinase: galK (SHK19_11620).
* D-Glucosamine 6-phosphate => D-Fructose 6-phosphate. D-Glucosamine 6-phosphate + H2O <=> D-Fructose 6-phosphate + Ammonia (R00765, EC 3.5.99.6). Catalysed by glucosamine-6-phosphate deaminase: SHK19_04410.
* N-Acetyl-D-glucosamine 6-phosphate => D-Glucosamine 6-phosphate. N-Acetyl-D-glucosamine 6-phosphate + H2O <=> D-Glucosamine 6-phosphate + Acetate (R02059, EC 3.5.1.25). Catalysed by N-acetylglucosamine-6-phosphate deacetylase: nagA (SHK19_04405).
* Chitobiose => N-Acetyl-D-glucosamine. Chitobiose + H2O <=> 2 N-Acetyl-D-glucosamine (R00022, EC 3.2.1.52). Catalysed by beta-N-acetylhexosaminidase: SHK19_04395.
* alpha-D-Glucose 6-phosphate <=> beta-D-Fructose 6-phosphate (R02740, EC 5.3.1.9). Catalysed by glucose-6-phosphate isomerase: pgi (SHK19_12010).
* alpha-D-Glucose 6-phosphate <=> D-Fructose 6-phosphate (R13199, EC 5.3.1.9). Catalysed by glucose-6-phosphate isomerase: pgi.
* D-Glucose 1-phosphate => dTDP-glucose. dTTP + D-Glucose 1-phosphate <=> Diphosphate + dTDP-glucose (R02328, EC 2.7.7.24). Catalysed by glucose-1-phosphate thymidylyltransferase: rfbA (SHK19_18625).
* UDP-glucose => UDP-6-sulfoquinovose. UDP-glucose + Sulfite <=> UDP-6-sulfoquinovose + H2O (R05775, EC 3.13.1.1). Catalysed by UDP-sulfoquinovose synthase: SHK19_07625.
* UDP-L-arabinose <=> UDP-L-arabinofuranose (R09009, EC 5.4.99.9). Catalysed by UDP-galactopyranose mutase: glf.
* GDP-mannose <=> GDP-L-galactose (R00889, EC 5.1.3.18). Catalysed by GDP-D-mannose 3', 5'-epimerase: SHK19_18785.
* GDP-mannose <=> GDP-L-gulose (R07672, EC 5.1.3.18). Catalysed by GDP-D-mannose 3', 5'-epimerase: SHK19_18785.

Modules complete in this genome
* UDP-GlcNAc biosynthesis, prokaryotes, Fru-6P => UDP-GlcNAc (M00909)
* UDP-MurNAc biosynthesis, Fru-6P => UDP-MurNAc (M00995)
* UDP-Galf biosynthesis, UDP-Glc => UDP-Galf (M01004)
* GDP-Man biosynthesis, Fru-6P => GDP-Man (M01000)
